2-deoxy-D-ribose 1-phosphate degradation in Chitinophaga jiangningensis

Class: Carbohydrate degradation. Proteins placed by automatic annotation (unreviewed entries).

Sub-pathway: D-glyceraldehyde 3-phosphate and acetaldehyde from 2-deoxy-alpha-D-ribose 1-phosphate
Step 2 of 2: deoxyribose-phosphate aldolase (EC 4.1.2.4). Genes: deoC (SAMN05444266_101809, A0A1M6WXT9)
  2-deoxy-D-ribose 5-phosphate = D-glyceraldehyde 3-phosphate + acetaldehyde [RHEA:12821]
